Organism: Rippkaea orientalis PCC 8801, genome GCF_000021805.1 (Cyanobacteriota); 12 of 15 orthologous groups of one pathway present.

- AccA, Acetyl-CoA carboxylase alpha subunit (COG0825; EC 6.4.1.2): PCC8801_RS04465 (WP_012594262.1, 324 aa)
- AccB, Biotin carboxyl carrier protein (COG0511): PCC8801_RS02700 (WP_012593916.1, 162 aa)
- AccC, Biotin carboxylase (COG0439; EC 6.3.4.14): PCC8801_RS12915 (WP_012595910.1, 534 aa)
- AccD, Acetyl-CoA carboxylase beta subunit (COG0777; EC 6.4.1.2): PCC8801_RS01000 (WP_012593583.1, 314 aa)
- FabD, Malonyl CoA-acyl carrier protein transacylase (COG0331; EC 2.3.1.39): PCC8801_RS08795 (WP_012595123.1, 290 aa)
- FabH, 3-oxoacyl-[acyl-carrier-protein] synthase III (COG0332; EC 2.3.1.41;EC 2.3.1.180): PCC8801_RS08800 (WP_012595124.1, 333 aa)
- FabG, 3-oxoacyl-[acyl-carrier-protein] reductase (COG1028; EC 1.1.1.100): PCC8801_RS00260 (WP_012593436.1, 245 aa), PCC8801_RS02940 (WP_012593963.1, 407 aa), PCC8801_RS07100 (WP_012594788.1, 246 aa), PCC8801_RS07650 (WP_012594900.1, 249 aa), PCC8801_RS14885 (WP_012596292.1, 324 aa), PCC8801_RS15480 (WP_012596407.1, 254 aa), PCC8801_RS19130 (WP_203427677.1, 209 aa), PCC8801_RS19360 (WP_241392603.1, 278 aa), PCC8801_RS20815 (WP_015785241.1, 250 aa), PCC8801_RS21450 (WP_015785373.1, 657 aa)
- FabA, 3-hydroxymyristoyl/3-hydroxydecanoyl-[acyl carrier protein] dehydratase (COG0764; EC 4.2.1.59): PCC8801_RS09505 (WP_012595258.1, 175 aa)
- FabI, Enoyl-[acyl-carrier-protein] reductase (COG0623; EC 1.3.1.9): PCC8801_RS10040 (WP_012595357.1, 258 aa)
- FabB, 3-oxoacyl-[acyl-carrier-protein] synthase (COG0304; EC 2.3.1.41): PCC8801_RS05755 (WP_203427710.1, 374 aa), PCC8801_RS15850 (WP_012596482.1, 416 aa)
- CaiA, Acyl-CoA dehydrogenase (COG1960; EC 1.3.99.-): PCC8801_RS00140 (WP_012593412.1, 603 aa), PCC8801_RS14695 (WP_012596254.1, 364 aa)
- AcpP, Acyl carrier protein (COG0236): PCC8801_RS00145 (WP_012593413.1, 141 aa), PCC8801_RS14755 (WP_012596266.1, 91 aa), PCC8801_RS14760 (WP_012596267.1, 1087 aa), PCC8801_RS14765 (WP_012596268.1, 1559 aa), PCC8801_RS14780 (WP_012596271.1, 995 aa), PCC8801_RS14790 (WP_012596273.1, 3086 aa), PCC8801_RS14805 (WP_012596276.1, 1870 aa), PCC8801_RS15845 (WP_012596481.1, 78 aa), PCC8801_RS17320 (WP_012596780.1, 268 aa), PCC8801_RS17980 (WP_012596904.1, 2395 aa), PCC8801_RS17985 (WP_012596905.1, 725 aa), PCC8801_RS22375 (WP_012596781.1, 227 aa)
Not found in this genome: PaaJ (COG0183), FadB (COG1250), CaiD (COG1024)

Pathway or system: Fatty acids biosynthesis.
